# Styrene degradation - Elizabethkingia bruuniana
KEGG pathway egm00643
Organism: Elizabethkingia bruuniana (Prokaryotes > Bacteria > Bacteroidota > Elizabethkingia)
Derived from the reference map by orthology, which does not show that the pathway is active here.
Class: Metabolism > Xenobiotics biodegradation and metabolism

## Reactions
* Homogentisate => 4-Maleylacetoacetate. Homogentisate + Oxygen <=> 4-Maleylacetoacetate (R02519, EC 1.13.11.5). Catalysed by homogentisate 1,2-dioxygenase: AYC65_10925.
* 4-Fumarylacetoacetate => Fumarate + Acetoacetate. Acetoacetate + Fumarate <=> 4-Fumarylacetoacetate + H2O (R01364, EC 3.7.1.2). Catalysed by fumarylacetoacetase: AYC65_10945.
